# Aminobenzoate degradation - Kaustia mangrovi
KEGG pathway kmn00627
Organism: Kaustia mangrovi (Prokaryotes > Bacteria > Alphaproteobacteria > Kaustia)
The steps and any description are KEGG's general ones. This genome's genes are matched to them by orthology.
Class: Metabolism > Xenobiotics biodegradation and metabolism

Reactions:
Anthranilate => Anthraniloyl-CoA. ATP + Anthranilate + CoA <=> AMP + Diphosphate + Anthraniloyl-CoA (R00982, EC 6.2.1.32). Catalysed by 2-aminobenzoate-CoA ligase: HW532_11095.
Anthraniloyl-CoA => 2-Amino-5-oxocyclohex-1-enecarbonyl-CoA. Anthraniloyl-CoA + Oxygen + 2 NADH + 2 H+ <=> 2-Amino-5-oxocyclohex-1-enecarbonyl-CoA + H2O + 2 NAD+ (R03998, EC 1.14.13.40). Catalysed by anthraniloyl-CoA monooxygenase: HW532_11115.
Anthraniloyl-CoA => 2-Amino-5-oxocyclohex-1-enecarbonyl-CoA. Anthraniloyl-CoA + Oxygen + 2 NADPH + 2 H+ <=> 2-Amino-5-oxocyclohex-1-enecarbonyl-CoA + H2O + 2 NADP+ (R03999, EC 1.14.13.40). Catalysed by anthraniloyl-CoA monooxygenase: HW532_11115.
Benzoyl phosphate => Benzoate. Benzoyl phosphate + H2O <=> Benzoate + Orthophosphate (R01421, EC 3.6.1.7). Catalysed by acylphosphatase: HW532_00640.
4-Hydroxybenzoate => 4-Hydroxybenzoyl-CoA. ATP + 4-Hydroxybenzoate + CoA <=> AMP + Diphosphate + 4-Hydroxybenzoyl-CoA (R01300, EC 6.2.1.27). Catalysed by 4-hydroxybenzoate-CoA ligase: HW532_10710.
Benzoate => Benzoyl-CoA. ATP + Benzoate + CoA <=> AMP + Diphosphate + Benzoyl-CoA (R01422, EC 6.2.1.25). Catalysed by 4-hydroxybenzoate-CoA ligase: HW532_10710.
Crotonoyl-CoA => (S)-3-Hydroxybutanoyl-CoA. (S)-3-Hydroxybutanoyl-CoA <=> Crotonoyl-CoA + H2O (R03026, EC 4.2.1.17). Catalysed by enoyl-CoA hydratase: HW532_12185.
Benzonitrile => Benzamide. Benzonitrile + H2O <=> Benzamide (R05596, EC 4.2.1.84). Catalysed by nitrile hydratase subunit alpha: nthA (HW532_05650); nitrile hydratase subunit beta: nthB (HW532_05645).
Benzamide => Benzoate. Benzamide + H2O <=> Benzoate + Ammonia (R05590, EC 3.5.1.4). Catalysed by amidase: HW532_08875.
